Redox homeostasis > ascorbate-based redox regulation > ascorbate metabolism > L-gulose and D-gluconorate biosynthesis pathways
Tarenaya hassleriana, MapMan bin assignment (PLAZA 5.0)

Identifier: 10.5.6.2
Parent bin: Redox homeostasis > ascorbate-based redox regulation > ascorbate metabolism
Child terms with annotated genes: Redox homeostasis > ascorbate-based redox regulation > ascorbate metabolism > L-gulose and D-gluconorate biosynthesis pathways > L-gulono-1,4-lactone oxidase (GULLO) (3)

Redox homeostasis > ascorbate-based redox regulation > ascorbate metabolism > L-gulose and D-gluconorate biosynthesis pathways > L-gulono-1,4-lactone oxidase (GULLO) (3):
- THA.LOC104814776
- THA.LOC104824215
- THA.LOC104817396
